Mureine biosynthesis in Candidatus Velamenicoccus archaeovorus LiM

Genome GCF_004102945.1 (Other_Bacteria); 11 of 11 orthologous groups present.

- MurA, UDP-N-acetylglucosamine enolpyruvyl transferase (COG0766; EC 2.5.1.7): BU251_RS01300 (WP_128699103.1, 421 aa)
  phosphoenolpyruvate + UDP-N-acetyl-alpha-D-glucosamine = UDP-N-acetyl-3-O-(1-carboxyvinyl)-alpha-D-glucosamine + phosphate
- MurB, UDP-N-acetylmuramate dehydrogenase (COG0812; 1.3.1.98): BU251_RS05635 (WP_128700045.1, 300 aa)
  UDP-N-acetyl-alpha-D-muramate + NADP(+) = UDP-N-acetyl-3-O-(1-carboxyvinyl)-alpha-D-glucosamine + NADPH + H(+)
- MurC, UDP-N-acetylmuramate-alanine ligase (COG0773; EC 6.3.2.8): BU251_RS05640 (WP_128700047.1, 453 aa)
  UDP-N-acetyl-alpha-D-muramate + L-alanine + ATP = UDP-N-acetyl-alpha-D-muramoyl-L-alanine + ADP + phosphate + H(+)
- MurD, UDP-N-acetylmuramoylalanine-D-glutamate ligase (COG0771; EC 6.3.2.9): BU251_RS05660 (WP_128700054.1, 418 aa)
  UDP-N-acetyl-alpha-D-muramoyl-L-alanine + D-glutamate + ATP = UDP-N-acetyl-alpha-D-muramoyl-L-alanyl-D-glutamate + ADP + phosphate + H(+)
- MurE, UDP-N-acetylmuramyl tripeptide synthase (COG0769; EC 6.3.2.13): BU251_RS05675 (WP_128700059.1, 484 aa)
  UDP-N-acetyl-alpha-D-muramoyl-L-alanyl-D-glutamate + meso-2,6-diaminopimelate + ATP = UDP-N-acetyl-alpha-D-muramoyl-L-alanyl-gamma-D-glutamyl-meso-2,6-diaminopimelate + ADP + phosphate + H(+)
- MurF, UDP-N-acetylmuramyl pentapeptide synthase (COG0770; EC 6.3.2.10): BU251_RS05670 (WP_164908884.1, 457 aa)
  UDP-N-acetyl-alpha-D-muramoyl-L-alanyl-gamma-D-glutamyl-L-lysine + D-alanyl-D-alanine + ATP = UDP-N-acetyl-alpha-D-muramoyl-L-alanyl-gamma-D-glutamyl-L-lysyl-D-alanyl-D-alanine + ADP + phosphate + H(+)
- Rfe, UDP-N-acetylmuramyl pentapeptide phosphotransferase/UDP-N-acetylglucosamine-1-phosphate transferase (COG0472; EC 2.7.8.13): BU251_RS05665 (WP_128700055.1, 363 aa)
  UDP-N-acetyl-alpha-D-muramoyl-L-alanyl-gamma-D-glutamyl-L-lysyl-D-alanyl-D-alanine + di-trans,octa-cis-undecaprenyl phosphate = Mur2Ac(oyl-L-Ala-gamma-D-Glu-L-Lys-D-Ala-D-Ala)-di-trans,octa-cis-undecaprenyl diphosphate + UMP
- MurG, UDP-N-acetylglucosamine:LPS N-acetylglucosamine transferase (COG0707; EC 2.4.1.227): BU251_RS04190 (WP_128699643.1, 370 aa), BU251_RS04365 (WP_164908865.1, 367 aa), BU251_RS05650 (WP_128700051.1, 356 aa)
  Mur2Ac(oyl-L-Ala-gamma-D-Glu-L-Lys-D-Ala-D-Ala)-di-trans,octa-cis-undecaprenyl diphosphate + UDP-N-acetyl-alpha-D-glucosamine = beta-D-GlcNAc-(1->4)-Mur2Ac(oyl-L-Ala-gamma-D-Glu-L-Lys-D-Ala-D-Ala)-di-trans,octa-cis-undecaprenyl diphosphate + UDP + H(+)
- MurI, Glutamate racemase (COG0796; EC 5.1.1.3): BU251_RS01565 (WP_128699152.1, 265 aa)
  L-glutamate = D-glutamate
- DdlA, D-alanine-D-alanine ligase (COG1181; EC 6.3.2.4): BU251_RS05630 (WP_128700043.1, 317 aa), BU251_RS07890 (WP_128700640.1, 334 aa)
  2 D-alanine + ATP = D-alanyl-D-alanine + ADP + phosphate + H(+)
- Alr, Alanine racemase (COG0787; EC 5.1.1.1): BU251_RS05960 (WP_128700145.1, 377 aa)
  L-alanine = D-alanine
